One subsystem of AGORA2 Lactobacillus rhamnosus ERR1203919, a genome-scale metabolic model of Lactobacillus rhamnosus ERR1203919, version 2.01: 7 reactions and 6 genes.
Reactions are grouped by the subsystem they have in other AGORA2 strains.

1. Acetyl Coenzyme A C-Acetyltransferase, EC 2.3.1.9
   2 Acetyl-CoA <=> Acetoacetyl-CoA + CoA  (cytoplasm)
   Genes: ERR1203919.contigs.RAST.CDS.356 or ERR1203919.contigs.RAST.CDS.356
   Rhea 21039; KEGG R00238; MetaNetX MNXR95194

2. anthranilate phosphoribosyltransferase, EC 2.4.2.18
   anthranilate + 5-Phospho-alpha-D-ribose 1-diphosphate => Diphosphate + N-(5-Phospho-D-ribosyl)anthranilate  (cytoplasm)
   Genes: ERR1203919.contigs.RAST.CDS.2457
   MetaNetX MNXR68365

3. phosphoribosylanthranilate isomerase, EC 5.3.1.24
   N-(5-Phospho-D-ribosyl)anthranilate <=> 1-(2-Carboxyphenylamino)-1-deoxy-D-ribulose 5-phosphate  (cytoplasm)
   Genes: ERR1203919.contigs.RAST.CDS.2459
   MetaNetX MNXR4422

4. indole-3-glycerol-phosphate synthase, EC 4.1.1.48
   1-(2-Carboxyphenylamino)-1-deoxy-D-ribulose 5-phosphate + H+ => C-(3-Indolyl)-glycerol 3-phosphate + CO2 + H2O  (cytoplasm)
   Genes: ERR1203919.contigs.RAST.CDS.2458
   MetaNetX MNXR3091

5. tryptophan synthase (indoleglycerol phosphate), EC 4.2.1.20
   C-(3-Indolyl)-glycerol 3-phosphate + L-serine => Glyceraldehyde 3-phosphate + H2O + L-tryptophan  (cytoplasm)
   Genes: ERR1203919.contigs.RAST.CDS.2460 and ERR1203919.contigs.RAST.CDS.2461
   MetaNetX MNXR7565

6. (1S,2R)-1-C-(indol-3-yl)glycerol 3-phosphate, EC 4.2.1.20
   C-(3-Indolyl)-glycerol 3-phosphate <=> Glyceraldehyde 3-phosphate + Indole  (cytoplasm)
   Genes: ERR1203919.contigs.RAST.CDS.2460 and ERR1203919.contigs.RAST.CDS.2461
   MetaNetX MNXR9546

7. tryptophan synthase (indole), EC 4.2.1.122, 4.2.1.20
   Indole + L-serine => H2O + L-tryptophan  (cytoplasm)
   Genes: ERR1203919.contigs.RAST.CDS.2460 and ERR1203919.contigs.RAST.CDS.2461

Genes: ERR1203919.contigs.RAST.CDS.356, ERR1203919.contigs.RAST.CDS.2457, ERR1203919.contigs.RAST.CDS.2458, ERR1203919.contigs.RAST.CDS.2459, ERR1203919.contigs.RAST.CDS.2460, ERR1203919.contigs.RAST.CDS.2461

Subsystem: Tryptophan metabolism